Glycerol degradation via glycerol kinase pathway in Paenibacillus lemnae

Class: Polyol metabolism. Proteins placed by automatic annotation (unreviewed entries).

Sub-pathway: sn-glycerol 3-phosphate from glycerol
Step 1 of 1: glycerol kinase (EC 2.7.1.30). Genes: glpK (HII30_12150, A0A848MAN2)
  glycerol + ATP = sn-glycerol 3-phosphate + ADP + H(+) [RHEA:21644]

Sub-pathway: glycerone phosphate from sn-glycerol 3-phosphate (anaerobic route)
Step 1 of 1: glycerol-3-phosphate dehydrogenase (EC 1.1.5.3). Genes: HII30_06435 (A0A848M5P1), HII30_12145 (A0A848M9F5)
  a quinone + sn-glycerol 3-phosphate = dihydroxyacetone phosphate + a quinol [RHEA:18977]
